Protein lipoylation via endogenous pathway in Psychroflexus aurantiacus

Class: Protein modification. Proteins placed by automatic annotation (unreviewed entries).

Sub-pathway: protein N(6)-(lipoyl)lysine from octanoyl-[acyl-carrier-protein]
Step 1 of 2: lipoyl(octanoyl) transferase (EC 2.3.1.181). Genes: lipB (G3567_07330, A0A6B3R083)
  octanoyl-[ACP] + L-lysyl-[protein] = N(6)-octanoyl-L-lysyl-[protein] + holo-[ACP] + H(+) [RHEA:17665]
Step 2 of 2: lipoyl synthase (EC 2.8.1.8). Genes: lipA (G3567_07940, A0A6B3R0J3)
  [[Fe-S] cluster scaffold protein carrying a second [4Fe-4S](2+) cluster] + N(6)-octanoyl-L-lysyl-[protein] + 2 oxidized [2Fe-2S]-[ferredoxin] + 2 S-adenosyl-L-methionine + 4 H(+) = [[Fe-S] cluster scaffold protein] + N(6)-[(R)-dihydrolipoyl]-L-lysyl-[protein] + 4 Fe(3+) + 2 hydrogen sulfide + 2 5'-deoxyadenosine + 2 L-methionine + 2 reduced [2Fe-2S]-[ferredoxin] [RHEA:16585]
